Organism: Vaccinium macrocarpon
Source: MapMan bin assignment (PLAZA 5.0)

Genes assigned to this bin (1):
- vmacro11577

MapMan bin: Chromatin organisation > DNA methylation > RNA-independent DNA methylation > ASI1-AIPP1-EDM2 chromatin silencing regulator complex > component EDM2
Identifier: 12.5.2.5.3
Parent bin: Chromatin organisation > DNA methylation > RNA-independent DNA methylation > ASI1-AIPP1-EDM2 chromatin silencing regulator complex
